Organism: Pontixanthobacter aquaemixtae. Proteins placed by automatic annotation (unreviewed entries).

Member: preQ1 synthase (EC 1.7.1.13). Genes: queF (GRI41_01920, A0A844ZME8)
  7-aminomethyl-7-carbaguanine + 2 NADP(+) = 7-cyano-7-carbaguanine + 2 NADPH + 3 H(+) [RHEA:13409]
Member: tRNA-guanosine(34) preQ1 transglycosylase (EC 2.4.2.29). Genes: tgt (GRI41_04945, A0A844ZTM4)
  7-aminomethyl-7-carbaguanine + guanosine(34) in tRNA = 7-aminomethyl-7-carbaguanosine(34) in tRNA + guanine [RHEA:24104]
Member: S-adenosylmethionine:tRNA ribosyltransferase-isomerase (EC 2.4.99.17). Genes: queA (GRI41_04930, A0A844ZRK5)
  7-aminomethyl-7-carbaguanosine(34) in tRNA + S-adenosyl-L-methionine = epoxyqueuosine(34) in tRNA + adenine + L-methionine + 2 H(+) [RHEA:32155]
Member: epoxyqueuosine reductase (EC 1.17.99.6). Genes: queG (GRI41_11970, A0A844ZU95)
  epoxyqueuosine(34) in tRNA + AH2 = queuosine(34) in tRNA + A + H2O [RHEA:32159]

Pathway: tRNA-queuosine biosynthesis (trna modification) in Pontixanthobacter aquaemixtae.
